AGORA2 Natranaerovirga pectinivora DSM 24629: Pyruvate metabolism
Organism: Natranaerovirga pectinivora DSM 24629
16 reactions and 25 genes.
Reactions are grouped by the subsystem they have in other AGORA2 strains.

reaction | equation | compartment | EC | gene rule | PMID
ACALD: acetaldehyde dehydrogenase (acetylating) | Acetaldehyde + Coenzyme A + Nicotinamide adenine dinucleotide ⇌ Acetyl-CoA + proton + Nicotinamide adenine dinucleotide - reduced | cytoplasm | 1.2.1.10 | Natranaerovirga_pectinivora_DSM_24629__.RAST.CDS.721 | -
ACCOACL: Acetyl-CoA:carbon-dioxide ligase (ADP-forming) | Acetyl-CoA + Carboxybiotin-carboxyl-carrier protein → Holocarboxylase (biotin covalent bound to Lys residue of apoC) + Malonyl-CoA | cytoplasm | 6.4.1.2 | (Natranaerovirga_pectinivora_DSM_24629__.RAST.CDS.2675 or Natranaerovirga_pectinivora_DSM_24629__.RAST.CDS.1598) and (Natranaerovirga_pectinivora_DSM_24629__.RAST.CDS.1598 or Natranaerovirga_pectinivora_DSM_24629__.RAST.CDS.2676) | -
POR4: Pyruvate-flavodoxin oxidoreductase (EC 1.2.7.-) | Acetyl-CoA + Carbon dioxide + Reduced ferredoxin ⇌ Coenzyme A + Oxidized ferredoxin + proton + Pyruvate | cytoplasm | 1.2.7.1 | Natranaerovirga_pectinivora_DSM_24629__.RAST.CDS.2658 or Natranaerovirga_pectinivora_DSM_24629__.RAST.CDS.2464 or Natranaerovirga_pectinivora_DSM_24629__.RAST.CDS.2467 or Natranaerovirga_pectinivora_DSM_24629__.RAST.CDS.2659 or Natranaerovirga_pectinivora_DSM_24629__.RAST.CDS.2466 or Natranaerovirga_pectinivora_DSM_24629__.RAST.CDS.2659 or Natranaerovirga_pectinivora_DSM_24629__.RAST.CDS.2658 or Natranaerovirga_pectinivora_DSM_24629__.RAST.CDS.2465 | -
LDH_D: D-Lactate Dehydrogenase | D-lactate + Nicotinamide adenine dinucleotide ⇌ proton + Nicotinamide adenine dinucleotide - reduced + Pyruvate | cytoplasm | 1.1.1.28 | Natranaerovirga_pectinivora_DSM_24629__.RAST.CDS.664 or Natranaerovirga_pectinivora_DSM_24629__.RAST.CDS.2296 | -
PFL: pyruvate formate lyase | Coenzyme A + Pyruvate → Acetyl-CoA + Formate | cytoplasm | 2.3.1.54 | Natranaerovirga_pectinivora_DSM_24629__.RAST.CDS.2449 or Natranaerovirga_pectinivora_DSM_24629__.RAST.CDS.2450 | -
PTAr: phosphotransacetylase | Acetyl-CoA + hydrogenphosphate ⇌ Acetyl phosphate + Coenzyme A | cytoplasm | 2.3.1.8 | Natranaerovirga_pectinivora_DSM_24629__.RAST.CDS.260 | -
ACKr: acetate kinase | Acetate + ATP ⇌ Acetyl phosphate + ADP | cytoplasm | 2.7.2.1 | Natranaerovirga_pectinivora_DSM_24629__.RAST.CDS.261 | -
ALCD19: alcohol dehydrogenase (glycerol) | D-Glyceraldehyde + proton + Nicotinamide adenine dinucleotide - reduced ⇌ Glycerol + Nicotinamide adenine dinucleotide | cytoplasm | 1.1.1.1 | Natranaerovirga_pectinivora_DSM_24629__.RAST.CDS.299 or Natranaerovirga_pectinivora_DSM_24629__.RAST.CDS.721 or Natranaerovirga_pectinivora_DSM_24629__.RAST.CDS.1197 | -
ALCD4: alcohol dehydrogenase (butanol) | butanol + Nicotinamide adenine dinucleotide ⇌ Butanal + proton + Nicotinamide adenine dinucleotide - reduced | cytoplasm | 1.1.1.- | Natranaerovirga_pectinivora_DSM_24629__.RAST.CDS.1211 and unknown gene | -
ME2: Malic Enzyme (NADP) | L-malate + Nicotinamide adenine dinucleotide phosphate → Carbon dioxide + Nicotinamide adenine dinucleotide phosphate - reduced + Pyruvate | cytoplasm | 1.1.1.40 | Natranaerovirga_pectinivora_DSM_24629__.RAST.CDS.1806 | -
MGSA: Methylglyoxal Synthase | Dihydroxyacetone phosphate → methylglyoxal + hydrogenphosphate | cytoplasm | 4.2.3.3 | Natranaerovirga_pectinivora_DSM_24629__.RAST.CDS.1551 or Natranaerovirga_pectinivora_DSM_24629__.RAST.CDS.920 | -
LGTHL: Lactoylglutathione Lyase | Reduced glutathione + methylglyoxal → (R)-S-lactoylglutathionate(1-) | cytoplasm | 4.4.1.5 | Natranaerovirga_pectinivora_DSM_24629__.RAST.CDS.1019 | -
GLYOX: Hydroxyacylglutathione Hydrolase | Water + (R)-S-lactoylglutathionate(1-) → Reduced glutathione + proton + D-lactate | cytoplasm | 3.1.2.6 | Natranaerovirga_pectinivora_DSM_24629__.RAST.CDS.79 | -
D_LACD: D-Lactate dehydrogenase irreversible | 2 Ferricytochrome c + D-lactate → 2 Ferrocytochrome C + 2 proton + Pyruvate | cytoplasm | 1.1.2.4, 1.1.2.5 | Natranaerovirga_pectinivora_DSM_24629__.RAST.CDS.2296 or Natranaerovirga_pectinivora_DSM_24629__.RAST.CDS.664 | -
LDH_D2: D-lactate dehydrogenase | D-lactate + Ubiquinone-8 → Pyruvate + Ubiquinol-8 | cytoplasm | 1.1.2.4 | Natranaerovirga_pectinivora_DSM_24629__.RAST.CDS.664 or Natranaerovirga_pectinivora_DSM_24629__.RAST.CDS.2296 | -
PPCr: phosphoenolpyruvate carboxylase, reversible | proton + Oxaloacetate + hydrogenphosphate ⇌ Carbon dioxide + Water + Phosphoenolpyruvate | cytoplasm | 4.1.1.31 | Natranaerovirga_pectinivora_DSM_24629__.RAST.CDS.672 | -

Genes: Natranaerovirga_pectinivora_DSM_24629__.RAST.CDS.721, Natranaerovirga_pectinivora_DSM_24629__.RAST.CDS.2675, Natranaerovirga_pectinivora_DSM_24629__.RAST.CDS.1598, Natranaerovirga_pectinivora_DSM_24629__.RAST.CDS.2676, Natranaerovirga_pectinivora_DSM_24629__.RAST.CDS.261, Natranaerovirga_pectinivora_DSM_24629__.RAST.CDS.299, Natranaerovirga_pectinivora_DSM_24629__.RAST.CDS.1197, Natranaerovirga_pectinivora_DSM_24629__.RAST.CDS.1211, Natranaerovirga_pectinivora_DSM_24629__.RAST.CDS.2296, Natranaerovirga_pectinivora_DSM_24629__.RAST.CDS.664, Natranaerovirga_pectinivora_DSM_24629__.RAST.CDS.79, Natranaerovirga_pectinivora_DSM_24629__.RAST.CDS.1019, Natranaerovirga_pectinivora_DSM_24629__.RAST.CDS.1806, Natranaerovirga_pectinivora_DSM_24629__.RAST.CDS.1551, Natranaerovirga_pectinivora_DSM_24629__.RAST.CDS.920, Natranaerovirga_pectinivora_DSM_24629__.RAST.CDS.2449, Natranaerovirga_pectinivora_DSM_24629__.RAST.CDS.2450, Natranaerovirga_pectinivora_DSM_24629__.RAST.CDS.2658, Natranaerovirga_pectinivora_DSM_24629__.RAST.CDS.2464, Natranaerovirga_pectinivora_DSM_24629__.RAST.CDS.2467, Natranaerovirga_pectinivora_DSM_24629__.RAST.CDS.2659, Natranaerovirga_pectinivora_DSM_24629__.RAST.CDS.2466, Natranaerovirga_pectinivora_DSM_24629__.RAST.CDS.2465, Natranaerovirga_pectinivora_DSM_24629__.RAST.CDS.672, Natranaerovirga_pectinivora_DSM_24629__.RAST.CDS.260